Path2Models BMID000000141559: Selenocompound metabolism
Organism: Aerococcus urinae (strain ACS-120-V-Col10a)
7 reactions and 11 genes.
The model assigns no subsystems; reactions are grouped by the KEGG pathway of their KEGG reaction, so a group may be only a fragment of its pathway. Arrows are two-way because the pipeline did not curate directions.

- 2 H(+) + 3 H2O + 3 NADP(+) + hydrogen selenide ⇌ 5 H(+) + selenous acid + 3 NADPH in the intracellular. Hydrogen selenide:NADP+ oxidoreductase (EC 1.8.1.2, 1.8.1.9), encoded by HMPREF9243_0114 or HMPREF9243_0346 or HMPREF9243_1342.
- diphosphate(3-) + AMP + Sem-tRNA(Met) ⇌ L-selenomethionine + ATP + tRNA(Met) in the intracellular. Selenomethionine:tRNAMet ligase (AMP-forming) (EC 6.1.1.10), encoded by HMPREF9243_1687.
- 5 H(+) + L-selenomethionine + tetrahydropteroyltri-L-glutamate(4-) ⇌ 5 H(+) + selenohomocysteine + 5-methyltetrahydropteroyltri-L-glutamate(4-) in the intracellular. 5-methyltetrahydropteroyltri-L-glutamate:L-selenohomocysteine Se-methyltransferase (EC 2.1.1.13, 2.1.1.14), encoded by HMPREF9243_1752 or HMPREF9243_1868 or MetaCyc_GI3R_1729_MONOMER or MetaCyc_GI3R_1843_MONOMER.
- 2 H(+) + NH4(+) + pyruvate + selenohomocysteine ⇌ 2 H(+) + L-selenocystathionine + H2O in the intracellular. Selenocystathionine L-homocysteine-lyase (deaminating) (EC 4.4.1.8), encoded by HMPREF9243_0100 or MetaCyc_GI3R_54_MONOMER.
- H(+) + O-phosphonato-L-homoserine(2-) + L-selenocysteine zwitterion ⇌ H(+) + L-selenocystathionine + phosphate in the intracellular. O-phosphorylhomoserine:selenocysteine Se-(3-amino-3-carboxypropyl)transferase (EC 2.5.1.-, 2.5.1.48), encoded by HMPREF9243_0054.
- H(+) + L-selenocystathionine + succinate(2-) ⇌ L-selenocysteine zwitterion + O-succinyl-L-homoserinate(1-) in the intracellular. O4-succinyl-L-homoserine:L-selenocysteine Se-(3-amino-3-carboxypropyl)transferase (EC 2.5.1.48), encoded by HMPREF9243_0054.
- 2 H2O + 2 NADP(+) + methylselenol ⇌ 2 H(+) + Methylselenic acid + 2 NADPH in the intracellular. methaneselenol:NADP+ oxidoreductase (EC 1.8.1.9), encoded by HMPREF9243_0114 or HMPREF9243_0346 or HMPREF9243_1342.